Organism: Peptacetobacter hiranonis DSM 13275. Proteins placed by automatic annotation (unreviewed entries).

Sub-pathway: coproporphyrinogen-III from 5-aminolevulinate
Step 1 of 4: porphobilinogen synthase (EC 4.2.1.24). Genes: hemB (CLOHIR_01522, B6G066)
  2 5-aminolevulinate = porphobilinogen + 2 H2O + H(+) [RHEA:24064]

Pathway: protoporphyrin-IX biosynthesis (porphyrin-containing compound metabolism) in Peptacetobacter hiranonis DSM 13275.
